Monobactam biosynthesis - Cutibacterium granulosum
KEGG pathway cgrn00261
Organism: Cutibacterium granulosum (Prokaryotes > Bacteria > Actinomycetota > Cutibacterium)
The steps and any description are KEGG's general ones. This genome's genes are matched to them by orthology.
Class: Metabolism > Biosynthesis of other secondary metabolites

Monobactams are beta-lactam antibiotics containing a monocyclic beta-lactam nucleus, which is structurally different from penicillin and cephalosporin core structures with another fused ring. This diagram shows biosynthesis of nocardicin A, a naturally occurring monobactam, via the pentapeptide formed by condensation of L-4-hydroxyphenylglycine (L-pHPG), L-arginine and L-serine. Other naturally occurring monobactams are also shown but the biosynthetic pathway is not yet fully characterized. Sulfazecin and other 3-aminomonobactamic acid derivatives are derived from serine or threonine, and tabtoxinine-beta-lactam is a phytotoxin. Aztreonam, a synthetic monobactam originally isolated as SQ 26,180 from Chromobacterium violaceum, is the first clinically used monobactam.

Reactions:
* L-Aspartate => 4-Phospho-L-aspartate. ATP + L-Aspartate <=> ADP + 4-Phospho-L-aspartate (R00480, EC 2.7.2.4). Catalysed by aspartate kinase: lysC (4412665_00606).
* Pyruvate + L-Aspartate 4-semialdehyde => (2S,4S)-4-Hydroxy-2,3,4,5-tetrahydrodipicolinate. L-Aspartate 4-semialdehyde + Pyruvate <=> (2S,4S)-4-Hydroxy-2,3,4,5-tetrahydrodipicolinate + H2O (R10147, EC 4.3.3.7). Catalysed by 4-hydroxy-tetrahydrodipicolinate synthase: dapA (4412665_00942).
* (2S,4S)-4-Hydroxy-2,3,4,5-tetrahydrodipicolinate => 2,3,4,5-Tetrahydrodipicolinate. 2,3,4,5-Tetrahydrodipicolinate + NAD+ + H2O <=> (2S,4S)-4-Hydroxy-2,3,4,5-tetrahydrodipicolinate + NADH + H+ (R04198, EC 1.17.1.8). Catalysed by 4-hydroxy-tetrahydrodipicolinate reductase: dapB (4412665_01576).
* (2S,4S)-4-Hydroxy-2,3,4,5-tetrahydrodipicolinate => 2,3,4,5-Tetrahydrodipicolinate. 2,3,4,5-Tetrahydrodipicolinate + NADP+ + H2O <=> (2S,4S)-4-Hydroxy-2,3,4,5-tetrahydrodipicolinate + NADPH + H+ (R04199, EC 1.17.1.8). Catalysed by 4-hydroxy-tetrahydrodipicolinate reductase: dapB.

Other genes on the map:
* asd (4412665_00191): Aspartate-semialdehyde dehydrogenase [K00133; EC 1.2.1.11]
